Pathway: Homologous recombination - Elizabethkingia sp. 2-6
KEGG pathway elz03440
Organism: Elizabethkingia sp. 2-6 (Prokaryotes > Bacteria > Bacteroidota > Elizabethkingia)
Genes are placed on KEGG's reference pathway by orthology. The organism may not use every step.
Class: Genetic Information Processing > Replication and repair

Genes
- recJ (FCS00_12725): single-stranded-DNA-specific exonuclease RecJ [K07462; EC 3.1.-.-]
- FCS00_03050: single-stranded DNA-binding protein [K03111]
- FCS00_13820: single-stranded DNA-binding protein [K03111]
- ssb (FCS00_18570): single-stranded DNA-binding protein [K03111]
- recF (FCS00_17760): DNA replication and repair protein RecF [K03629]
- recR (FCS00_05485): recombination protein RecR [K06187]
- recA (FCS00_08030): recombinase RecA [K03553]
- polA (FCS00_03395): DNA polymerase I [K02335; EC 2.7.7.7]
- ruvA (FCS00_14085): Holliday junction branch migration protein RuvA [K03550]
- ruvB (FCS00_09075): Holliday junction branch migration DNA helicase RuvB [K03551; EC 5.6.2.4]
- ruvC (FCS00_09550): crossover junction endodeoxyribonuclease RuvC [K01159; EC 3.1.21.10]
- recG (FCS00_07530): ATP-dependent DNA helicase RecG [K03655; EC 5.6.2.4]
- dnaE (FCS00_17340): DNA polymerase III subunit alpha [K02337; EC 2.7.7.7]
- dnaN (FCS00_03605): DNA polymerase III subunit beta [K02338; EC 2.7.7.7]
- dnaX (FCS00_00955): DNA polymerase III subunit gamma/tau [K02343; EC 2.7.7.7]
- holA (FCS00_05405): DNA polymerase III subunit delta [K02340; EC 2.7.7.7]
- FCS00_01335: DNA polymerase III subunit delta' [K02341; EC 2.7.7.7]
- FCS00_01215: DNA polymerase III subunit epsilon [K02342; EC 2.7.7.7]
- FCS00_10165: 3'-5' exonuclease [K02342; EC 2.7.7.7]
- FCS00_08520: 3'-5' exonuclease [K02342; EC 2.7.7.7]
- priA (FCS00_19070): primosomal protein N' [K04066; EC 5.6.2.4]
